Organism: Salvia bowleyana
Source: MapMan bin assignment (PLAZA 5.0)

Monogalactosyldiacylglycerol lipase (1):
SalBow2G1411

Cytosolic chaperone (1):
SalBow7G2929

Organellar chaperone (1):
SalBow1G2818

MapMan bin: External stimuli response > temperature > heat response
Identifier: 26.4.2
Parent bin: External stimuli response > temperature
Child terms with annotated genes: External stimuli response > temperature > heat response > monogalactosyldiacylglycerol lipase (HIL1) (1); External stimuli response > temperature > heat response > cytosolic chaperone (Hsp101) (1); External stimuli response > temperature > heat response > organellar chaperone (Clp-p/Clp-m) (1)
